One subsystem of EMBL GEMs Halomonas huangheensis BJGMM B45, a genome-scale metabolic model of Halomonas huangheensis BJGMM B45: 5 reactions and 2 genes.
The model file names no subsystems; reactions are grouped by the subsystem or pathway that their identifiers have in BiGG, VMH, KEGG or MetaCyc, so a group may be only a fragment of its pathway.

reaction | equation | compartment | EC | gene rule | PMID
3-hydroxyacyl-CoA dehydratase (3-hydroxyisobutyryl-CoA) (mitochondria) | H2O + 2-Methylprop-2-enoyl-CoA => (S)-3-Hydroxyisobutyryl-CoA | cytosol | 4.2.1.17 | - | -
2 Methylprop 2 enoyl CoA  2 Methylbut 2 enoyl CoA | H2O + Trans-2-Methylbut-2-enoyl-CoA <=> (S)-3-Hydroxy-2-methylbutyryl-CoA | cytosol | 4.2.1.17 | WP_021818862.1 | -
3 hydroxyacyl CoA dehydrogenase  2 Methylacetoacetyl CoA | NAD+ + (S)-3-Hydroxy-2-methylbutyryl-CoA <=> H+ + NADH + 2-Methyl-3-acetoacetyl-CoA | cytosol | 1.1.1.35 | - | -
2-Methylacetyl-CoA thiolase | CoA + 2-Methyl-3-acetoacetyl-CoA => Acetyl-CoA + Propanoyl-CoA | cytosol | 2.3.1.9 | WP_021819074.1 | -
2-oxoisovalerate dehydrogenase (acylating; 3-methyl-2-oxopentanoate) | (S)-3-Methyl-2-oxopentanoate + CoA + NAD+ => CO2 + NADH + 2-Methylbutanoyl-CoA | cytosol | 1.2.1.25 | - | -

Subsystem: Valine, leucine and isoleucine degradation